A KEGG organism pathway
Organism: Podospora bellae-mahoneyi (Eukaryotes > Fungi > Ascomycetes > Sordariomycetes)
Projected from a reference pathway through KEGG orthologs, so not all of it need apply to this organism.
Only part of this genome's gene assignments is listed here.

Genes
- SSB1 (QC761_0002400): Heat shock protein ssb1 [K03283]
- SSA2 (QC761_604100): Hsp70 chaperone [K03283]
- PRP45 (QC761_211730): SNW domain-containing protein 1 [K06063]
- cyp3 (QC761_104410): Peptidyl-prolyl cis-trans isomerase-like 1 [K09567; EC 5.2.1.8]
- QC761_700710: hypothetical protein [K10599; EC 2.3.2.27]
- smb1 (QC761_108350): small nuclear ribonucleoprotein B and B' [K11086]
- smd1 (QC761_119150): small nuclear ribonucleoprotein D1 [K11087]
- SMD3 (QC761_209040): small nuclear ribonucleoprotein D3 [K11088]
- LEA1 (QC761_601810): U2 small nuclear ribonucleoprotein A' [K11092]
- YHC1 (QC761_201245): U1 small nuclear ribonucleoprotein C [K11095]
- SMD2 (QC761_703200): small nuclear ribonucleoprotein D2 [K11096]
- SME1 (QC761_122980): small nuclear ribonucleoprotein E [K11097]
- SMG1 (QC761_100675): small nuclear ribonucleoprotein G [K11099]
- LSM2 (QC761_117870): U6 snRNA-associated Sm-like protein LSm2 [K12621]
- LSM3 (QC761_701530): U6 snRNA-associated Sm-like protein LSm3 [K12622]
- LSM5 (QC761_205828): U6 snRNA-associated Sm-like protein LSm5 [K12624]
- LSM6 (QC761_113980): U6 snRNA-associated Sm-like protein LSm6 [K12625]
- lsm7 (QC761_120830): U6 snRNA-associated Sm-like protein LSm7 [K12626]
- QC761_111950: uncharacterized protein [K12627]
- QC761_109120: uncharacterized protein [K12662]
- cyp1 (QC761_115080): Peptidyl-prolyl cis-trans isomerase-like 1 [K12733; EC 5.2.1.8]
- PRP5 (QC761_113350): pre-mRNA processing RNA-helicase [K12811; EC 5.6.2.7]
- SUB2_1 (QC761_0019520): Suppressor of the cold-sensitive snRNP biogenesis mutant brr1-1 [K12812; EC 5.6.2.7]
- QC761_213020: hypothetical protein [K12813; EC 5.6.2.6]
- PRP16 (QC761_113680): DEAH-box RNA helicase prp16 [K12815; EC 5.6.2.6]
- PRP22 (QC761_609920): DEAH-box ATP-dependent RNA helicase prp22 [K12818; EC 5.6.2.6]
- SLU7 (QC761_120660): pre-mRNA-processing factor SLU7 [K12819]
- PRP43 (QC761_605030): DEAH-box ATP-dependent RNA helicase prp43 [K12820; EC 5.6.2.6]
- PRP40 (QC761_112110): pre-mRNA-processing factor 40 [K12821]
- DBP2 (QC761_711360): ATP-dependent RNA helicase dbp2 [K12823; EC 5.6.2.7]
- PRP21_2 (QC761_120980): splicing factor 3A subunit 1 [K12825]
- sap62 (QC761_609040): splicing factor 3A subunit 2 [K12826]
- sap61 (QC761_206960): splicing factor 3A subunit 3 [K12827]
- prp10 (QC761_117770): U2 snRNP component prp10 [K12828]
- RSE1 (QC761_0104260): pre-mRNA-splicing factor rse1 [K12830]
- sap49 (QC761_210890): splicing factor 3B subunit 4 [K12831]
- ini1 (QC761_701765): PHD finger-like domain-containing protein 5A [K12834]
- prp3 (QC761_605370): U4/U6 small nuclear ribonucleoprotein PRP3 [K12843]
- PRP31 (QC761_113770): U4/U6 small nuclear ribonucleoprotein PRP31 [K12844]
- SNU13 (QC761_202970): U4/U6 small nuclear ribonucleoprotein SNU13 [K12845]
- ubp10 (QC761_209180): U4/U6.U5 tri-snRNP-associated protein 2 [K12847]
- brr2 (QC761_113240): Pre-mRNA-splicing helicase BRR2 [K12854; EC 5.6.2.6]
- prp1 (QC761_200680): pre-mRNA-processing factor 6 [K12855]
- PRP8 (QC761_711510): pre-mRNA-processing factor 8 [K12856]
- PRP28 (QC761_107970): mRNA splicing protein prp28 [K12858; EC 5.6.2.7]
- DIM1_2 (QC761_501770): U5 snRNP protein, DIM1 family [K12859]
- CEF1 (QC761_123660): pre-mRNA-splicing factor CDC5/CEF1 [K12860]
- PRP46 (QC761_118510): pleiotropic regulator 1 [K12862]
- CWC15 (QC761_701660): protein CWC15 [K12863]
- SYF1 (QC761_602190): pre-mRNA-splicing factor SYF1 [K12867]
- syf2 (QC761_0104840): pre-mRNA-splicing factor SYF2 [K12868]
- CLF1 (QC761_113760): NineTeen Complex (NTC) component [K12869]
- ISY1 (QC761_112950): pre-mRNA-splicing factor ISY1 [K12870]
- SLT11 (QC761_115820): pre-mRNA-splicing factor RBM22/SLT11 [K12872]
- BUD31 (QC761_708190): bud site selection protein 31 [K12873]
- QC761_711190: hypothetical protein [K12878]
- RLR1 (QC761_123280): THO complex subunit 2 [K12879]
- QC761_113840: uncharacterized protein [K12880]
- cbc1 (QC761_210900): nuclear cap-binding protein subunit 1 [K12882]
- CBC2 (QC761_702520): nuclear cap-binding protein subunit 2 [K12883]
- FAL1 (QC761_206970): RNA helicase [K13025; EC 5.6.2.7]
- BBP1 (QC761_203850): splicing factor 1 [K13095]
- CWC26 (QC761_304640): pre-mRNA-splicing factor CWC26 [K13106]
- CWC25 (QC761_115390): pre-mRNA-splicing factor CWC25 [K28450]
- cwf16 (QC761_209150): splicing factor YJU2 [K28527]

This pathway is Spliceosome - Podospora bellae-mahoneyi.
KEGG pathway pbel03040
Class: Genetic Information Processing > Transcription
